MapMan bin: Protein biosynthesis > ribosome biogenesis > large ribosomal subunit (LSU) > LSU proteome > component RPL30
Species: Zoysia japonica ssp. nagirizaki
Database: MapMan bin assignment (PLAZA 5.0)
Identifier: 17.1.2.1.31
Parent bin: Protein biosynthesis > ribosome biogenesis > large ribosomal subunit (LSU) > LSU proteome

Genes assigned to this bin (1):
- Zjn_sc00043.1.g02850.1.am.mkhc
